MapMan bin: Multi-process regulation > calcium-dependent signalling
Species: Aegilops tauschii
Database: MapMan bin assignment (PLAZA 5.0)
Identifier: 27.7
Parent bin: Multi-process regulation
Child terms with annotated genes: Multi-process regulation > calcium-dependent signalling > calcium sensor (CaM) (6); Multi-process regulation > calcium-dependent signalling > calcium sensor (CML) (68); Multi-process regulation > calcium-dependent signalling > SnRK2-interacting calcium sensor activities (4); Multi-process regulation > calcium-dependent signalling > calcium sensor and kinase (CPK) (25); Multi-process regulation > calcium-dependent signalling > CBL-CIPK calcium sensor and kinase complex (43)

Multi-process regulation > calcium-dependent signalling > calcium sensor (CaM) (6):
AET1Gv20730700, AET2Gv20196300, AET3Gv20417700, AET3Gv20430400, AET3Gv20759200, AET4Gv20467700

Multi-process regulation > calcium-dependent signalling > calcium sensor (CML) (68):
AET1Gv20223300, AET1Gv20318700, AET1Gv20504700, AET1Gv20584900, AET1Gv20695000, AET1Gv20730700, AET1Gv20988600, AET1Gv21005500, AET1Gv21026200, AET1Gv21026300, AET2Gv20196300, AET2Gv20209300, AET2Gv20346000, AET2Gv20419500, AET2Gv20475200, AET2Gv20559700, AET2Gv20785500, AET3Gv20081300, AET3Gv20081400, AET3Gv20417700, AET3Gv20430400, AET3Gv20531800, AET3Gv20552100, AET3Gv20709800, AET3Gv20714800,
AET3Gv20757500, AET3Gv20759200, AET3Gv20790300, AET3Gv21114200, AET3Gv21118400, AET3Gv21119100, AET3Gv21149000, AET3Gv21149100, AET3Gv21149200, AET3Gv21149500, AET3Gv21149600, AET4Gv20230000, AET4Gv20269100, AET4Gv20270000, AET4Gv20272700, AET4Gv20280900, AET4Gv20281000, AET4Gv20427800, AET4Gv20457100, AET4Gv20467700, AET5Gv20166700, AET5Gv20166900, AET5Gv20286200, AET5Gv20360300, AET5Gv20362100,
AET5Gv20364900, AET5Gv20365800, AET5Gv20792300, AET5Gv20893500, AET5Gv20933100, AET5Gv21075800, AET6Gv20412200, AET6Gv20739500, AET6Gv21013400, AET7Gv20110100, AET7Gv20336000, AET7Gv20338500, AET7Gv20680500, AET7Gv20764700, AET7Gv20786100, AET7Gv20935400, AET7Gv21264800, AET7Gv21264900

Multi-process regulation > calcium-dependent signalling > SnRK2-interacting calcium sensor activities (4):
AET2Gv20927400 AET4Gv20564700 AET5Gv20614400 AET5Gv21053000

Multi-process regulation > calcium-dependent signalling > calcium sensor and kinase (CPK) (25):
- AET4Gv20269100
- AET3Gv20552100
- AET4Gv20052300
- AET5Gv20280500
- AET5Gv21075800
- AET6Gv20214100
- AET2Gv20419500
- AET2Gv20559700
- AET2Gv20475200
- AET4Gv20230000
- AET6Gv21013400
- AET1Gv20695000
- AET6Gv20671200
- AET7Gv20654000
- AET5Gv20993100
- AET5Gv20364900
- AET3Gv20790300
- AET4Gv20762200
- AET2Gv20543900
- AET1Gv20732500
- AET1Gv21005500
- AET5Gv20309600
- AET2Gv21005900
- AET5Gv20286200
- AET3Gv20757500

Multi-process regulation > calcium-dependent signalling > CBL-CIPK calcium sensor and kinase complex (43):
AET0Gv20099200, AET1Gv20198800, AET1Gv20200100, AET1Gv20200200, AET1Gv20543300, AET1Gv20632900, AET1Gv20713200, AET1Gv20804800, AET1Gv20856900, AET1Gv20857000, AET2Gv20018100, AET2Gv20196400, AET2Gv20217000, AET2Gv20217400, AET2Gv20309300, AET2Gv20569300, AET3Gv20114900, AET3Gv20324200, AET3Gv20480300, AET3Gv20516200, AET3Gv20699600, AET3Gv20699700, AET3Gv20782300, AET3Gv20989000, AET4Gv20143900,
AET4Gv20242700, AET4Gv20254900, AET4Gv20270100, AET4Gv20448300, AET4Gv20467600, AET4Gv20759200, AET4Gv20856500, AET5Gv20168600, AET5Gv20177800, AET5Gv20340400, AET5Gv20381700, AET5Gv20544100, AET5Gv20544200, AET5Gv20883200, AET6Gv20350200, AET6Gv20350400, AET7Gv20917600, AET7Gv20925700
